Flp/Tad pili in Rhodophyticola CCM32

Genome GCF_004751985.1 (Alphaproteobacteria); 9 of 12 orthologous groups present.

- CpaA, Flp/Tad pilus assembly peptidase CpaA/TadV (COG4960): E2K80_RS11040 (WP_135375056.1, 165 aa)
- CpaB, Flp/Tad pilus assembly protein CpaB/RcpC (COG3745): E2K80_RS10995 (WP_135375048.1, 273 aa)
- CpaC, Flp/Tad pilus assembly secretin CpaC/RcpA (COG4964): E2K80_RS11000 (WP_135375049.1, 458 aa)
- CpaE, Flp/Tad pilus assembly ATPase CpaE/TadZ, contains N-terminal REC/TadZ_N domain (COG4963): E2K80_RS11010 (WP_135375051.1, 416 aa)
- CpaF, Flp/Tad pilus assembly ATPase CpaF/TadA (COG4962): E2K80_RS06540 (WP_210405466.1, 311 aa), E2K80_RS11015 (WP_135375052.1, 483 aa)
- TadB, Flp/Tad pilus assembly platform protein TadB (COG4965): E2K80_RS11020 (WP_210405370.1, 322 aa)
- TadC, Flp/Tad pilus assembly platform protein TadC (COG2064): E2K80_RS11025 (WP_135375053.1, 324 aa)
- TadD, Flp/Tad pilus assembly pilotin TadD, contains TPR repeats (COG5010): E2K80_RS11030 (WP_135375054.1, 190 aa), E2K80_RS11035 (WP_135375055.1, 285 aa), E2K80_RS16775 (WP_135376043.1, 564 aa)
- TadE, Flp/Tad pilus assembly protein TadE/TadG (TadG includes C-terminal von Willebrand factor A (vWFA) domain) (COG4961): E2K80_RS09730 (WP_135374836.1, 543 aa), E2K80_RS09735 (WP_135374837.1, 181 aa), E2K80_RS09740 (WP_135374838.1, 207 aa)
Not found in this genome: Flp (COG3847), RcpB (COG6008), TadF (COG6007)
